One subsystem of Chlorella Ohadii GEM (fayazsoleymani/c_ohadii_GEM), a genome-scale metabolic model of Chlorella ohadii: 6 reactions and 7 genes.
The model file names no subsystems; reactions are grouped by the subsystem or pathway that their identifiers have in BiGG, VMH, KEGG or MetaCyc, so a group may be only a fragment of its pathway.

1. uroporphyrinogen III cosynthetase;uroporphyrinogen-III synthase;uroporphyrinogen III synthase, EC 4.2.1.75
   preuroporphyrinogen [chloroplast] + 2.0427e-05 prot_KAI7846153.1 [0] => H2O [chloroplast] + uroporphyrinogen-III [chloroplast]
   Genes: KAI7846011.1
   KEGG R03165

2. glutamyl-tRNAGlu synthetase;glutamatemdashtRNA ligase, EC 6.1.1.17
   ATP + GLT-tRNAs + L-glutamate => Charged-GLT-tRNAs + AMP + diphosphate  (mitochondrion)
   Genes: KAI7838189.1
   KEGG R05578

3. glutamyl-tRNA reductase, EC 1.2.1.70
   H+ [chloroplast] + NADPH [chloroplast] + Charged-GLT-tRNAs [chloroplast] + 1.1196e-05 prot_KAI7842681.1 [0] => (S)-4-amino-5-oxopentanoate [chloroplast] + NADP+ [chloroplast] + GLT-tRNAs [chloroplast]
   Genes: KAI7837057.1
   KEGG R04109

4. glutamate-1-semialdehyde aminotransferase;glutamate-1-semialdehyde 2,1-aminomutase, EC 5.4.3.8
   (S)-4-amino-5-oxopentanoate [chloroplast] + 1.93504e-05 prot_KAI7843560.1 [0] => 5-aminolevulinate [chloroplast]
   Genes: KAI7843410.1
   KEGG R02272

5. hydroxymethylbilane synthase;porphobilinogen deaminase, EC 2.5.1.61
   4 porphobilinogen [mitochondrion] + H2O [mitochondrion] => pmet_OHMETHYLBILANESYN-RXN [0]
   Genes: KAI7844903.1 or KAI7844904.1
   KEGG R00084

6. porphobilinogen synthase, EC 4.2.1.24
   2 5-aminolevulinate [thylakoidPlastid] + 2.10442e-05 prot_KAI7840564.1 [0] => H+ [thylakoidPlastid] + 2 H2O [thylakoidPlastid] + porphobilinogen [thylakoidPlastid]
   Genes: KAI7836625.1
   KEGG R00036

Subsystem: tetrapyrrole biosynthesis I (from glutamate)